Complex: Predicted complex ENGASE-FABP7-PEMT-SLC40A1
Organism: Homo sapiens
Complex Portal accession: CPX-17843

Components:
FABP7 (Fatty acid-binding protein, brain, UniProt O15540)
ENGASE (Cytosolic endo-beta-N-acetylglucosaminidase, UniProt Q8NFI3)
SLC40A1 (Ferroportin, UniProt Q9NP59)
PEMT (Phosphatidylethanolamine N-methyltransferase, UniProt Q9UBM1)

hu.MAP: huMAP3_03238.1
Evidence: machine learning method evidence used in automatic assertion (ECO:0008004)